Pathway: Galactose metabolism - Botrytis cinerea (gray mold)
KEGG pathway bfu00052
Organism: Botrytis cinerea (gray mold) (Eukaryotes > Fungi > Ascomycetes > Leotiomycetes)
Projected from a reference pathway through KEGG orthologs, so not all of it need apply to this organism.
Class: Metabolism > Carbohydrate metabolism

Galactose degradation, Leloir pathway, galactose => alpha-D-glucose-1P (module M00632, complete in this genome):
Step 1: D-Galactose <=> alpha-D-Galactose (R10619, EC 5.1.3.3). Catalysed by aldose 1-epimerase: BCIN_02g07210, BCIN_04g04830.
Step 2: alpha-D-Galactose => alpha-D-Galactose 1-phosphate. ATP + alpha-D-Galactose <=> ADP + alpha-D-Galactose 1-phosphate (R01092, EC 2.7.1.6). Catalysed by galactokinase: BCIN_11g03020.
Step 3: alpha-D-Galactose 1-phosphate + UDP-glucose <=> UDP-alpha-D-galactose + D-Glucose 1-phosphate. UDP-glucose + alpha-D-Galactose 1-phosphate <=> D-Glucose 1-phosphate + UDP-alpha-D-galactose (R00955, EC 2.7.7.12). Catalysed by UDPglucose--hexose-1-phosphate uridylyltransferase: Bcgal7 (BCIN_15g05360).
Step 4: UDP-alpha-D-galactose <=> UDP-glucose. UDP-glucose <=> UDP-alpha-D-galactose (R00291, EC 5.1.3.2). Catalysed by UDP-glucose 4-epimerase: BCIN_01g05750, BCIN_12g01860.

Further reactions:
  D-Galactonate => 2-Dehydro-3-deoxy-D-galactonate. D-Galactonate <=> 2-Dehydro-3-deoxy-D-galactonate + H2O (R03033, EC 4.2.1.6). Catalysed by galactonate dehydratase: BCIN_03g00230.
  D-Tagatose 6-phosphate <=> D-Tagatose 1,6-bisphosphate. D-Tagatose 6-phosphate + ATP <=> D-Tagatose 1,6-bisphosphate + ADP (R03236, EC 2.7.1.11). Catalysed by 6-phosphofructokinase 1: BCIN_08g06300.
  D-Tagatose 6-phosphate <=> D-Tagatose 1,6-bisphosphate. CTP + D-Tagatose 6-phosphate <=> CDP + D-Tagatose 1,6-bisphosphate (R03237, EC 2.7.1.11). Catalysed by 6-phosphofructokinase 1: BCIN_08g06300.
  D-Tagatose 6-phosphate <=> D-Tagatose 1,6-bisphosphate. UTP + D-Tagatose 6-phosphate <=> UDP + D-Tagatose 1,6-bisphosphate (R03238, EC 2.7.1.11). Catalysed by 6-phosphofructokinase 1: BCIN_08g06300.
  D-Tagatose 6-phosphate <=> D-Tagatose 1,6-bisphosphate. ITP + D-Tagatose 6-phosphate <=> IDP + D-Tagatose 1,6-bisphosphate (R03239, EC 2.7.1.11). Catalysed by 6-phosphofructokinase 1: BCIN_08g06300.
  D-Galactose => D-Galactonate. D-Galactose + Oxygen + H2O <=> D-Galactonate + Hydrogen peroxide (R01098, EC 1.1.3.9). Catalysed by galactose oxidase: BCIN_09g04410, Bcgox1 (BCIN_13g05710), BCIN_10g04190.
  Lactose => alpha-D-Glucose + D-Galactose. Lactose + H2O <=> alpha-D-Glucose + D-Galactose (R01678, EC 3.2.1.23). Catalysed by beta-galactosidase: BCIN_02g08960.
  alpha-D-Glucose <=> alpha-D-Glucose 6-phosphate. ATP + alpha-D-Glucose <=> ADP + alpha-D-Glucose 6-phosphate (R01786, EC 2.7.1.1). Catalysed by hexokinase: Bchxk (BCIN_11g05700), BCIN_01g09990, Bcglk (BCIN_09g04170).
  Galactan => D-Galactose. Galactan + H2O <=> D-Galactose + Galactan (R01105, EC 3.2.1.23). Catalysed by beta-galactosidase: BCIN_02g08960.
  UDP-alpha-D-galactose => alpha-D-Galactosyl-(1->3)-1D-myo-inositol. UDP-alpha-D-galactose + myo-Inositol <=> UDP + alpha-D-Galactosyl-(1->3)-1D-myo-inositol (R01192, EC 2.4.1.123). Catalysed by inositol 3-alpha-galactosyltransferase: BCIN_03g06900.
  alpha-D-Galactosyl-(1->3)-1D-myo-inositol <=> D-Galactose + myo-Inositol. alpha-D-Galactosyl-(1->3)-1D-myo-inositol + H2O <=> myo-Inositol + D-Galactose (R01194, EC 3.2.1.22). Catalysed by alpha-galactosidase: BCIN_08g02120, BCIN_01g08110, BCIN_03g02710.
  Raffinose => Sucrose. Raffinose + H2O <=> D-Galactose + Sucrose (R01103, EC 3.2.1.22). Catalysed by alpha-galactosidase: BCIN_08g02120, BCIN_01g08110, BCIN_03g02710.
  Sucrose => D-Glucose + D-Fructose. Sucrose + H2O <=> D-Fructose + D-Glucose (R00801, EC 3.2.1.20, 3.2.1.26). Catalysed by alpha-glucosidase: BCIN_11g06440, BCIN_14g00650; beta-fructofuranosidase: BCIN_10g05710.
  Raffinose => Melibiose. Raffinose + H2O <=> Melibiose + D-Fructose (R02410, EC 3.2.1.26). Catalysed by beta-fructofuranosidase: BCIN_10g05710.
  Melibiose => D-Galactose + D-Glucose. Melibiose + H2O <=> D-Galactose + D-Glucose (R01101, EC 3.2.1.22). Catalysed by alpha-galactosidase: BCIN_08g02120, BCIN_01g08110, BCIN_03g02710.
  Stachyose => D-Galactose + Raffinose. Stachyose + H2O <=> Raffinose + D-Galactose (R03634, EC 3.2.1.22). Catalysed by alpha-galactosidase: BCIN_08g02120, BCIN_01g08110, BCIN_03g02710.
  Stachyose => D-Gal alpha 1->6D-Gal alpha 1->6D-Glucose. Stachyose + H2O <=> D-Gal alpha 1->6D-Gal alpha 1->6D-Glucose + D-Fructose (R03635, EC 3.2.1.26). Catalysed by beta-fructofuranosidase: BCIN_10g05710.
  D-Gal alpha 1->6D-Gal alpha 1->6D-Glucose => Melibiose + D-Galactose. D-Gal alpha 1->6D-Gal alpha 1->6D-Glucose + H2O <=> D-Galactose + Melibiose (R05549, EC 3.2.1.22). Catalysed by alpha-galactosidase: BCIN_08g02120, BCIN_01g08110, BCIN_03g02710.
  D-Glucose 1-phosphate <=> UDP-glucose. UTP + D-Glucose 1-phosphate <=> Diphosphate + UDP-glucose (R00289, EC 2.7.7.9). Catalysed by UTP--glucose-1-phosphate uridylyltransferase: Bcugp1 (BCIN_01g03640).
  D-Glucose 1-phosphate <=> alpha-D-Glucose 6-phosphate (R00959, EC 5.4.2.2). Catalysed by phosphoglucomutase: BCIN_11g02490.
  3-beta-D-Galactosyl-sn-glycerol <=> Glycerol + D-Galactose. 3-beta-D-Galactosyl-sn-glycerol + H2O <=> D-Galactose + Glycerol (R01104, EC 3.2.1.22). Catalysed by alpha-galactosidase: BCIN_08g02120, BCIN_01g08110, BCIN_03g02710.
  Epimelibiose <=> D-Mannose + D-Galactose. Epimelibiose + H2O <=> D-Mannose + D-Galactose (R01329, EC 3.2.1.22). Catalysed by alpha-galactosidase: BCIN_08g02120, BCIN_01g08110, BCIN_03g02710.
  Melibiitol <=> D-Sorbitol + D-Galactose. Melibiitol + H2O <=> D-Sorbitol + D-Galactose (R02926, EC 3.2.1.22). Catalysed by alpha-galactosidase: BCIN_08g02120, BCIN_01g08110, BCIN_03g02710.

Modules complete in this genome:
  Galactose degradation, Leloir pathway, galactose => alpha-D-glucose-1P (M00632)
  UDP-Gal biosynthesis, Gal => UDP-Gal (M00554)
  UDP-Galf biosynthesis, UDP-Glc => UDP-Galf (M01004)
